A KEGG organism pathway
Organism: Brucella ovis (Prokaryotes > Bacteria > Alphaproteobacteria > Brucella)
Derived from the reference map by orthology, which does not show that the pathway is active here.

## Interactions and regulation (reference wiring, genes placed by orthology)
* Key: -> activation, -| inhibition, => induced expression, =| repressed expression, --- binding, -+- dissociation, ..> indirect effect, -/- lost interaction, ... state change.
* Sulfate/Thiosulfate is linked to the complex of BOV_0107 [cysA] + cysW-2/cysW-1 + cysT-2/cysT-1 + BOV_1290 [cysP] (relation type not given)
* Orthophosphate is linked to the complex of pstB + pstA + BOV_2054 [pstC] + BOV_2053 [pstS] (relation type not given)
* Lipopolysaccharide is linked to the complex of BOV_0523 [wzt] + BOV_0524 [wzm] (relation type not given)
* Alkanesulfonate is linked to the complex of BOV_A1090 [ssuB]/BOV_A0262 [ssuB] + BOV_A0261 [ssuC] + BOV_A1089 [ssuA] (relation type not given)
* 4-Amino-5-hydroxymethyl-2-methylpyrimidine/N-Formyl-4-amino-5-aminomethyl-2-methylpyrimidine is linked to the complex of BOV_0202 [thiX] + BOV_0204 [thiY] (relation type not given)
* Thiamine is linked to the complex of thiQ + thiB (relation type not given)
* Fe3+ is linked to the complex of BOV_A0674 [afuC]/BOV_A0656 [afuC] + BOV_A0675 [afuB]/BOV_A0654 [afuB] + BOV_A0676 [afuA]/BOV_A0655 [afuA] (relation type not given)
* Molybdate is linked to the complex of modB + modA (relation type not given)
* L-Cystine is linked to the complex of BOV_A0640 [tcyC] + BOV_A0639 [tcyB] + fliY (relation type not given)
* L-Amino acid is linked to the complex of BOV_0739 [aapP]/BOV_1885 [aapP] + BOV_0738 [aapM] + BOV_0737 [aapQ] + BOV_A0890 [aapJ]/BOV_0736 [aapJ] (relation type not given)
* Lipoprotein is linked to the complex of lolD + BOV_0817 [lolC_E_F] (relation type not given)
* Putrescine is linked to BOV_1556 [potF] (relation type not given)
* Lipopolysaccharide is linked to the complex of BOV_0152 [lptB] + BOV_0678 [lptG] + BOV_0679 [lptF] (relation type not given)
* Heme is linked to the complex of ccmA + ccmB + ccmC (relation type not given)
* Maltose/Maltodextrin is linked to BOV_A0454 [malK] group (BOV_A0454 [malK], BOV_A0282 [malK], BOV_A0645 [msmX], BOV_0231 [msmX], BOV_A1086 [msmX], BOV_A0696 [msmX]) (relation type not given)
* Betaine/Choline/L-Proline is linked to the complex of BOV_A0692 [proV]/BOV_1526 [proV] + BOV_A0691 [proW]/BOV_1525 [proW] + BOV_1524 [proX] (relation type not given)
* Betaine/Choline/L-Proline is linked to the complex of BOV_0214 [opuA] + BOV_0213 [opuBD]/BOV_0215 [opuBD] + BOV_0216 [opuC] (relation type not given)
* Galactose oligosaccharide/Cyclomaltodextrin/Maltodextrin is linked to BOV_A0454 [malK] group (relation type not given)
* L-Valine/L-Leucine/L-Isoleucine is linked to the complex of BOV_1722 [livF] group (BOV_1722 [livF], BOV_A0614 [livF], BOV_A0896 [livF], BOV_A1099 [livF], BOV_A0025 [livF], BOV_A0338 [livF]) + BOV_A0337 [livG] group (BOV_A0337 [livG], BOV_A1078 [livG], BOV_A1098 [livG], BOV_A0895 [livG], BOV_A0613 [livG], BOV_1723 [livG], BOV_A0024 [livG]) + BOV_1724 [livM] group (BOV_1724 [livM], BOV_A0337 [livG], BOV_A1078 [livG], BOV_A0612 [livM], BOV_A1097 [livM], BOV_A0023 [livM]) + BOV_A1096 [livH] group (BOV_A1096 [livH], BOV_1725 [livH], BOV_A0897 [livH], BOV_A0336 [livH]) + BOV_A1095 [livK] group (BOV_A1095 [livK], BOV_0012 [livK], BOV_A0894 [livK], BOV_A0610 [livK], BOV_1720 [livK], BOV_A0021 [livK], BOV_A1076 [livK], BOV_1257 [livK]) (relation type not given)
* Melibiose/Raffinose/Isomaltotriose is linked to the complex of BOV_A0645 [msmX] group (BOV_A0645 [msmX], BOV_0231 [msmX], BOV_A1086 [msmX], BOV_A0696 [msmX]) + BOV_A0452 [msmG] + BOV_A0451 [msmF] + BOV_A0449 [msmE] (relation type not given)
* Mannitol/D-Sorbitol is linked to BOV_A0454 [malK] group (relation type not given)
* D-Methionine is linked to the complex of BOV_A0902 [metN] + BOV_A0903 [metI] + BOV_A0901 [metQ]/BOV_2087 [metQ] (relation type not given)
* Sucrose/Maltose/alpha,alpha-Trehalose is linked to BOV_A0645 [msmX] group (relation type not given)
* Oligopeptide is linked to the complex of BOV_A0464 [oppF] + BOV_A0465 [oppC] + BOV_A0466 [oppB] + BOV_A0467 [oppA]/BOV_A0468 [oppA] (relation type not given)
* Dipeptide/Heme/5-Aminolevulinate is linked to the complex of BOV_1528 [dppD] + BOV_1529 [dppC] + BOV_1530 [dppB] (relation type not given)
* alpha,alpha-Trehalose/Maltose is linked to the complex of BOV_A0454 [malK]/BOV_A0282 [malK] + BOV_A0280 [thuF] (relation type not given)
* Nickel(2+) is linked to the complex of nikE + nikC + nikB + nikA (relation type not given)
* Cellobiose is linked to BOV_A0645 [msmX] group (relation type not given)
* alpha-1,5-L-Arabinobiose/alpha-1,5-L-Arabinotriose/alpha-1,5-L-Arabinotetraose is linked to BOV_A0645 [msmX] group (relation type not given)
* Chitobiose is linked to BOV_A0645 [msmX] group (relation type not given)
* Phospholipid is linked to the complex of BOV_0987 [mlaF] + BOV_0986 [mlaE] + BOV_0988 [mlaD] (relation type not given)
* D-Glucose/D-Mannose is linked to the complex of BOV_A0645 [msmX] group + BOV_A0646 [gtsC] + BOV_A0647 [gtsB] (relation type not given)
* Adenosine/Inosine/Uridine is linked to the complex of BOV_A0532 [bmpA]/BOV_A0007 [bmpA]/BOV_A0536 [bmpA] + BOV_A0004 [nupC]/BOV_A0535 [nupC] + BOV_A0006 [nupA]/BOV_A0533 [nupA] + BOV_A0005 [nupB]/BOV_A0534 [nupB] (relation type not given)
* Zinc cation is linked to the complex of znuC + znuB + znuA (relation type not given)
* D-Xylose is linked to the complex of BOV_A0241 [xylG] + xylH/BOV_A0242 [xylH] + BOV_A0240 [xylF] (relation type not given)
* AI-2/D-Ribose/D-Xylose is linked to the complex of rbsA-1 + rbsC-1/BOV_A0935 [rbsC] + rbsB-1/BOV_A0938 [rbsB] (relation type not given)
* Cobalt ion is linked to the complex of cbiQ + cbiM + BOV_1324 [cbiO] (relation type not given)
* Nickel is linked to the complex of cbiQ + cbiM + BOV_1324 [cbiO] + BOV_1320 [cbiK] (relation type not given)
* Biotin is linked to BOV_1662 [bioY]/BOV_0509 [bioY] (relation type not given)
* Erythritol is linked to rbsA-3 (relation type not given)
* Xylitol is linked to the complex of rbsA-2 + rbsC-2 + BOV_1574 [xltC] (relation type not given)
* Biotin is linked to BOV_1662 [bioY]/BOV_0509 [bioY] (relation type not given)
* sn-Glycerol 3-phosphate is linked to the complex of ugpC + ugpE + ugpA + ugpB (relation type not given)

## Genes
* BOV_1290: putative sulfate ABC transporter, sulfate-binding protein [K02048]
* BOV_0104: prokaryotic sulfate-/thiosulfate-binding protein:Bacterial extracellular solute-binding protein, family 1 [K23163]
* cysT-2 (BOV_1289): sulfate ABC transporter, permease protein CysT [K02046]
* cysT-1 (BOV_0105): sulfate ABC transporter, permease protein CysT [K02046]
* cysW-2 (BOV_1288): sulfate ABC transporter, permease protein CysW [K02047]
* cysW-1 (BOV_0106): sulfate ABC transporter, permease protein CysW [K02047]
* BOV_0107: putative sulfate ABC transporter, ATP-binding protein [K02045; EC 7.3.2.3]
* BOV_A1089: taurine ABC transporter, taurine-binding protein [K15553]
* BOV_A0261: ABC transporter, permease protein [K15554]
* BOV_A1090: taurine ABC transporter, ATP-binding protein [K15555; EC 7.6.2.14]
* BOV_A0262: ABC transporter, ATP binding protein [K15555; EC 7.6.2.14]
* BOV_0204: putative ABC transporter, periplasmic substrate-binding protein [K15598]
* BOV_0202: ABC transporter, permease protein [K15599]
* modA (BOV_A0082): molybdate ABC transporter, periplasmic molybdate-binding protein [K02020]
* modB (BOV_A0083): molybdate ABC transporter, permease protein [K02018]
* BOV_A0676: ABC transporter, periplasmic substrate-binding protein [K02012]
* BOV_A0655: putative iron compound ABC transporter, periplasmic iron compound-binding protein [K02012]
* BOV_A0675: ABC transporter, permease protein [K02011]
* BOV_A0654: putative iron compound ABC transporter, permease protein [K02011]
* BOV_A0674: ABC transporter, ATP-binding protein [K02010; EC 7.2.2.7]
* BOV_A0656: putative iron compound ABC transporter, ATP-binding protein [K02010; EC 7.2.2.7]
* thiB (BOV_1695): thiamin/thiamin pyrophosphate ABC transporter, thiamin/thiamin pyrophospate-binding protein [K02064]
* thiQ (BOV_1698): thiamine ABC transporter, ATP-binding protein [K02062; EC 7.6.2.15]
* BOV_1556: putative spermidine/putrescine ABC transporter, periplasmic spermidine/putrescine-binding protein [K11073]
* BOV_1524: putative glycine betaine/L-proline ABC transporter, periplasmic glycine betaine-binding protein [K02002]
* BOV_A0691: putative glycine betaine/L-proline ABC transporter, permease protein [K02001]
* BOV_1525: putative glycine betaine/L-proline ABC transporter, permease protein [K02001]
* BOV_A0692: glycine betaine/L-proline ABC transporter, ATP-binding protein [K02000; EC 7.6.2.9]
* BOV_1526: putative glycine betaine/L-proline ABC transporter, ATP-binding protein [K02000; EC 7.6.2.9]
* BOV_0216: putative ABC transporter, periplasmic substrate-binding protein [K05845]
* BOV_0213: ABC transporter, permease protein [K05846]
* BOV_0215: ABC transporter, permease protein [K05846]
* BOV_0214: ABC transporter, ATP-binding protein [K05847; EC 7.6.2.9]
* BOV_A0454: sugar ABC transporter, ATP-binding protein [K10111; EC 7.5.2.-]
* BOV_A0282: sugar ABC transporter, ATP-binding protein [K10111; EC 7.5.2.-]
* BOV_A0645: sugar ABC transporter, ATP-binding protein [K10112; EC 7.5.2.-]
* BOV_0231: sugar ABC transporter, ATP-binding protein [K10112; EC 7.5.2.-]
* BOV_A1086: putative sugar ABC transporter, ATP-binding protein [K10112; EC 7.5.2.-]
* BOV_A0696: putative sugar ABC transporter, ATP-binding protein [K10112; EC 7.5.2.-]
* BOV_A0449: sugar ABC transporter, periplasmic sugar-binding protein [K10117]
* BOV_A0451: sugar ABC transporter, permease protein [K10118]
* BOV_A0452: sugar ABC transporter, permease protein [K10119]
* BOV_A0280: sugar ABC transporter, permease protein [K10237]
* BOV_A0879: sugar ABC transporter, periplasmic sugar-binding protein [K10546]
* BOV_A0877: sugar ABC transporter, permease protein [K10547]
* BOV_A0878: sugar ABC transporter, ATP-binding protein [K10548; EC 7.5.2.-]
* BOV_0988: putative ABC transporter, periplasmic substrate-binding protein [K02067]
* BOV_0986: putative toulene ABC transporter, permease protein [K02066]
* BOV_0987: ABC transporter, ATP-binding protein [K02065]
* BOV_A0532: bmp family protein [K07335]
* BOV_A0007: lipoprotein, Bmp family [K07335]
* BOV_A0536: bmp family protein [K07335]
* BOV_A0005: putative ABC transporter, permease protein [K23535]
* BOV_A0534: ABC transporter, permease protein [K23535]
* BOV_A0004: ABC transporter, permease protein [K23536]
* BOV_A0535: ABC transporter, permease protein [K23536]
* BOV_A0006: ABC transporter, ATP-binding protein [K23537]
* BOV_A0533: ABC transporter, ATP-binding protein [K23537]
* BOV_A0647: putative sugar ABC transporter, permease protein [K17316]
* BOV_A0646: putative sugar ABC transporter, permease protein [K17317]
* rbsB-1 (BOV_0546): ribose ABC transporter, periplasmic D-ribose-binding protein [K10439]
* BOV_A0938: ribose ABC transporter, periplasmic D-ribose-binding protein [K10439]
* rbsC-1 (BOV_0545): ribose ABC transporter, permease protein [K10440]
* BOV_A0935: bacterial inner-membrane translocator:Glucose/ribitol dehydrogenase [K10440]
* rbsA-1 (BOV_0544): ribose ABC transporter, ATP-binding protein [K10441; EC 7.5.2.7]
* BOV_A0240: putative sugar ABC transporter, periplasmic sugar-binding protein [K10543]
* xylH (BOV_A1057): D-xylose ABC transporter, permease protein [K10544]
* BOV_A0242: sugar ABC transporter, permease protein [K10544]
* BOV_A0241: putative sugar ABC transporter, ATP-binding protein [K10545; EC 7.5.2.10]
* rbsA-3 (BOV_A0807): ribose ABC transporter, ATP-binding protein [K17204]
* BOV_1574: sugar-binding transcriptional regulator, LacI family [K17205]
* rbsC-2 (BOV_1575): ribose ABC transporter, permease protein [K17206]
* rbsA-2 (BOV_1576): ribose ABC transporter, ATP-binding protein [K17207]
* ugpB (BOV_A0617): glycerol-3-phosphate ABC transporter, periplasmic glycerol-3-phosphate-binding protein [K05813]
* ugpA (BOV_A0618): glycerol-3-phosphate ABC transporter, permease protein [K05814]
* ugpE (BOV_A0619): glycerol-3-phosphate ABC transporter, permease protein [K05815]
* ugpC (BOV_A0620): glycerol-3-phosphate ABC transporter, ATP-binding protein [K05816; EC 7.6.2.10]
* BOV_2053: phosphate ABC transporter, phosphate-binding protein [K02040]
* BOV_2054: phosphate ABC transporter, permease protein [K02037]
* pstA (BOV_2055): phosphate ABC transporter, permease protein PstA [K02038]
* pstB (BOV_2056): phosphate ABC transporter, ATP-binding protein [K02036; EC 7.3.2.1]
* BOV_A0890: amino acid ABC transporter, periplasmic amino acid-binding protein [K09969]
* BOV_0736: amino acid ABC transporter, periplasmic amino acid-binding protein [K09969]
* BOV_0737: amino acid ABC transporter, permease protein [K09970]
* BOV_0738: amino acid ABC transporter, permease protein [K09971]
* BOV_0739: amino acid ABC transporter, ATP-binding protein [K09972; EC 7.4.2.1]
* BOV_1885: amino acid ABC transporter, ATP-binding protein [K09972; EC 7.4.2.1]
* fliY (BOV_A0638): amino acid ABC transporter, periplasmic amino acid-binding protein [K02424]
* BOV_A0639: amino acid ABC transporter, permease protein [K10009]
* BOV_A0640: amino acid ABC transporter, ATP-binding protein [K10010; EC 7.4.2.1]
* BOV_A1095: putative branched-chain amino acid ABC transporter, periplasmic amino acid-binding protein [K01999]
* BOV_0012: putative branched-chain amino acid ABC transporter, perisplasmic amino acid-binding protein [K01999]
* BOV_A0894: putative branched-chain amino acid ABC transporter, periplasmic amino acid-binding protein [K01999]
* BOV_A0610: amino acid ABC transporter, periplasmic amino-acid binding protein [K01999]
* BOV_1720: putative branched-chain amino acid ABC transporter, periplasmic amino acid-binding protein [K01999]
* BOV_A0021: putative branched chain amino acid ABC transporter, periplasmic amino acid-binding protein [K01999]
* BOV_A1076: putative branched-chain amino acid ABC transporter, periplasmic amino acid-binding protein [K01999]
* BOV_1257: putative branched-chain amino acid ABC transporter, periplasmic amino acid-binding protein [K01999]
* BOV_A1096: branched-chain amino acid ABC transporter, permease protein [K01997]
* BOV_1725: branched-chain amino acid ABC transporter, permease protein [K01997]
* BOV_A0897: branched-chain amino acid ABC transporter, permease protein [K01997]
* BOV_A0336: branched-chain amino acid ABC transporter, permease protein [K01997]
* BOV_1724: branched-chain amino acid ABC transporter, permease protein [K01998]
* BOV_A0337: branched-chain amino acid ABC transporter, permease/ATP-binding protein [K01995, K01998]
* BOV_A1078: branched chain amino acid ABC transporter, permease/ATP-binding protein [K01995, K01998]
* BOV_A0612: branched-chain amino acid ABC transporter, permease protein [K01998]
* BOV_A1097: branched-chain amino acid ABC transporter, permease protein [K01998]
* BOV_A0023: branched-chain amino acid ABC transporter, permease protein [K01998]
* BOV_A1098: branched-chain amino acid ABC transporter, ATP-binding protein [K01995]
* BOV_A0895: branched-chain amino acid ABC transporter, ATP-binding protein [K01995]
* BOV_A0613: branched-chain amino acid ABC transporter, ATP-binding protein [K01995]
* BOV_1723: branched-chain amino acid ABC transporter, ATP-binding protein [K01995]
* BOV_A0024: branched-chain amino acid ABC transporter, ATP-binding protein [K01995]
* BOV_1722: branched-chain amino acid ABC transporter, ATP-binding protein [K01996]
* BOV_A0614: branched-chain amino acid ABC transporter, ATP-binding protein [K01996]
* BOV_A0896: putative branched-chain amino acid ABC transporter, ATP-binding protein LivF [K01996]
* BOV_A1099: branched-chain amino acid ABC transporter, ATP-binding protein [K01996]
* BOV_A0025: branched-chain amino acid ABC transporter, ATP-binding protein [K01996]
* BOV_A0338: branched-chain amino acid ABC transporter, ATP-binding protein [K01996]
* BOV_A0901: lipoprotein, YaeC family [K02073]
* BOV_2087: lipoprotein, YaeC family [K02073]
* BOV_A0903: ABC transporter, permease protein [K02072]
* BOV_A0902: ABC transporter, ATP-binding protein [K02071]
* BOV_A0467: oligopeptide ABC transporter, periplasmic oligopeptide-binding protein [K15580]
* BOV_A0468: oligopeptide ABC transporter, periplasmic oligopeptide-binding protein [K15580]
* BOV_A0466: oligopeptide ABC transporter, permease protein [K15581]
* BOV_A0465: oligopeptide ABC transporter, permease protein [K15582]
* BOV_A0464: ABC transporter, ATP-binding protein [K10823, K15583]
* BOV_1530: dipeptide ABC transporter, permease protein [K12369]
* BOV_1529: dipeptide ABC transporter, permease protein [K12370]
* BOV_1528: putative dipeptide ABC transporter, ATP-binding protein [K12371]
* nikA (BOV_A0754): nickel ABC transporter, periplasmic nickel-binding protein [K15584]
* nikB (BOV_A0753): nickel ABC transporter, permease subunit NikB [K15585]
* nikC (BOV_A0752): nickel ABC transporter, permease subunit NikC [K15586]
* nikE (BOV_A0750): nickel import ATP-binding protein NikE [K10824; EC 7.2.2.11]
* BOV_0009: putative ABC transporter, periplasmic substrate-binding protein [K13893]
* BOV_0010: putative ABC transporter, periplasmic substrate-binding protein [K13893]
* BOV_0008: ABC transporter, permease protein [K13894]
* BOV_0007: ABC transporter, permease protein [K13895]
* BOV_0006: ABC transporter, ATP-binding protein [K13896]
* znuA (BOV_A1027): zinc ABC transporter, periplasmic zinc-binding protein [K09815]
* znuB (BOV_A1029): zinc ABC transporter, permease protein [K09816]
* znuC (BOV_A1028): zinc ABC transporter, ATP-binding protein [K09817; EC 7.2.2.20]
* cbiM (BOV_1321): cobalamin biosynthesis protein CbiM [K02007]
* cbiQ (BOV_1323): cobalt ABC transporter, permease protein CbiQ [K02008]
* BOV_1324: cobalt ABC transporter, ATP-binding protein [K02006]
* BOV_1320: putative lipoprotein [K10094]
* BOV_1322: conserved hypothetical protein [K16915]
* BOV_1662: BioY family protein [K03523]
* BOV_0509: BioY family protein [K03523]
* BOV_0524: putative membrane protein [K09690]
* BOV_0523: ABC transporter, ATP-binding protein [K09691; EC 7.5.2.14]
* BOV_0817: ABC transporter, permease protein [K09808]
* lolD (BOV_0818): lipoprotein releasing system ATP-binding protein LolD [K09810; EC 7.6.2.-]
* ccmD (BOV_0095): heme exporter protein CcmD [K02196]
* ccmC (BOV_0094): heme exporter protein CcmC [K02195]
* ccmB (BOV_0093): heme exporter protein CcmB [K02194]
* ccmA (BOV_0092): heme ABC exporter, ATP-binding protein CcmA [K02193; EC 7.6.2.5]
* BOV_0679: putative membrane protein [K07091]
* BOV_0678: conserved hypothetical protein [K11720]
* BOV_0152: ABC transporter, ATP-binding protein [K06861; EC 7.5.2.5]
* nosY (BOV_A0254): nitrous-oxide reductase, nosY component [K19341]
* nosF (BOV_A0253): copper ABC transporter, ATP-binding protein [K19340]
* BOV_1922: putative membrane protein [K09811]
* ftsE (BOV_1923): cell division ATP-binding protein FtsE [K09812]
* BOV_A0988: ABC transporter, permease/ATP-binding protein [K11085; EC 7.5.2.6]
* BOV_0449: ABC transporter, permease/ATP-binding protein [K24821]
* BOV_1493: ABC transporter, permease/ATP-binding protein [K18893]
* BOV_1494: ABC transporter, permease/ATP-binding protein [K18893]
* BOV_A0443: ABC transporter, CydDC cysteine exporter (CydDC-E) family, permease/ATP-binding protein CydC [K16012]
* cydD (BOV_A0442): ABC transporter, CydDC cysteine exporter (CydDC-E) family, permease/ATP-binding protein CydD [K16013]
* BOV_1616: transmembrane ATP-binding ABC transporter protein [K05685; EC 7.6.2.-]
* BOV_1444: putative transporter [K02471]

The pathway described above: ABC transporters - Brucella ovis
KEGG pathway bov02010
Class: Environmental Information Processing > Membrane transport
